MapMan bin: Solute transport > carrier-mediated transport > IT superfamily > putative silicon efflux transporter (LSI2)
Species: Tarenaya hassleriana
Database: MapMan bin assignment (PLAZA 5.0)
Identifier: 24.2.7.2
Parent bin: Solute transport > carrier-mediated transport > IT superfamily

Genes assigned to this bin (2):
- THA.LOC104800246
- THA.LOC104815905
